7-cyano-7-deazaguanine biosynthesis in Nocardiopsis mwathae

Class: Purine metabolism. Proteins placed by automatic annotation (unreviewed entries).

Member: 6-carboxytetrahydropterin synthase (EC 4.1.2.50). Genes: HNR23_004091 (A0A7W9YM13)
  7,8-dihydroneopterin 3'-triphosphate + H2O = 6-carboxy-5,6,7,8-tetrahydropterin + triphosphate + acetaldehyde + 2 H(+) [RHEA:27966]
